UDP-N-acetyl-alpha-D-glucosamine biosynthesis in Aestuariivirga litoralis

Class: Nucleotide-sugar biosynthesis. Proteins placed by automatic annotation (unreviewed entries).

Sub-pathway: UDP-N-acetyl-alpha-D-glucosamine from N-acetyl-alpha-D-glucosamine 1-phosphate
Step 1 of 1: UDP-N-acetylglucosamine diphosphorylase (EC 2.7.7.23); glucosamine-1-phosphate N-acetyltransferase (EC 2.3.1.157). Genes: glmU (DK847_11255, A0A2W2ANK4)
  N-acetyl-alpha-D-glucosamine 1-phosphate + UTP + H(+) = UDP-N-acetyl-alpha-D-glucosamine + diphosphate [RHEA:13509]
  alpha-D-glucosamine 1-phosphate + acetyl-CoA = N-acetyl-alpha-D-glucosamine 1-phosphate + CoA + H(+) [RHEA:13725]
